Cytoskeleton organisation > plastid movement > WEB1-PMI2 actin filament reorganisation complex
Beta vulgaris subsp. vulgaris, MapMan bin assignment (MapMan store resource 534)

Identifier: 20.5.7
Parent bin: Cytoskeleton organisation > plastid movement
Child terms with annotated genes: Cytoskeleton organisation > plastid movement > WEB1-PMI2 actin filament reorganisation complex > component WEB1 (1); Cytoskeleton organisation > plastid movement > WEB1-PMI2 actin filament reorganisation complex > component PMI2 (1)

Cytoskeleton organisation > plastid movement > WEB1-PMI2 actin filament reorganisation complex > component WEB1 (1):
bv4_087060_ezcf

Cytoskeleton organisation > plastid movement > WEB1-PMI2 actin filament reorganisation complex > component PMI2 (1):
- bv2_027280_wuzk
